Photosynthesis - antenna proteins - Thermosynechococcus sichuanensis
KEGG pathway tsq00196
Organism: Thermosynechococcus sichuanensis (Prokaryotes > Bacteria > Cyanobacteriota > Thermosynechococcus)
Genes are placed on KEGG's reference pathway by orthology. The organism may not use every step.
Only part of this genome's gene assignments is listed here.
Class: Metabolism > Energy metabolism

Genes:
  D3A95_04360: allophycocyanin [K02092]
  apcB (D3A95_04365): allophycocyanin beta subunit [K02093]
  D3A95_04370: phycobilisome linker polypeptide [K02094]
  apcB (D3A95_08030): phycobilisome core component [K02097]
  cpcA (D3A95_06425): phycocyanin alpha chain [K02284]
  D3A95_06430: phycocyanin subunit beta [K02285]
  D3A95_06390: phycobilisome rod-core linker polypeptide [K02290]
  D3A95_06395: phycobilisome rod-core linker polypeptide [K02290]
